7-cyano-7-deazaguanine biosynthesis in Chlorobium ferrooxidans DSM 13031

Class: Purine metabolism. Proteins placed by automatic annotation (unreviewed entries).

Member: 6-carboxytetrahydropterin synthase (EC 4.1.2.50). Genes: CferDRAFT_0177 (Q0YPI9), CferDRAFT_0344 (Q0YQ67)
  7,8-dihydroneopterin 3'-triphosphate + H2O = 6-carboxy-5,6,7,8-tetrahydropterin + triphosphate + acetaldehyde + 2 H(+) [RHEA:27966]
Member: 7-carboxy-7-deazaguanine synthase (EC 4.3.99.3). Genes: queE (CferDRAFT_2016, Q0YUM3)
  6-carboxy-5,6,7,8-tetrahydropterin + H(+) = 7-carboxy-7-carbaguanine + NH4(+) [RHEA:27974]
Member: 7-cyano-7-deazaguanine synthase (EC 6.3.4.20). Genes: queC (CferDRAFT_0875, Q0YRG0)
  7-carboxy-7-carbaguanine + NH4(+) + 2 ATP = 7-cyano-7-carbaguanine + 2 AMP + 2 diphosphate + 2 H(+) [RHEA:27982]
